Lysine biosynthesis - Gloeophyllum trabeum
KEGG pathway gtr00300
Organism: Gloeophyllum trabeum (Eukaryotes > Fungi > Basidiomycetes > Agaricomycetes)
The steps and any description are KEGG's general ones. This genome's genes are matched to them by orthology.
Class: Metabolism > Amino acid metabolism

Lysine biosynthesis, AAA pathway, 2-oxoglutarate => 2-aminoadipate => lysine (module M00030, complete in this genome)
1) 2-Oxoglutarate + Acetyl-CoA => (R)-2-Hydroxybutane-1,2,4-tricarboxylate. Acetyl-CoA + H2O + 2-Oxoglutarate <=> (R)-2-Hydroxybutane-1,2,4-tricarboxylate + CoA (R00271, EC 2.3.3.14). Catalysed by homocitrate synthase: GLOTRDRAFT_112070.
2) (R)-2-Hydroxybutane-1,2,4-tricarboxylate <=> (Z)-But-1-ene-1,2,4-tricarboxylate. (R)-2-Hydroxybutane-1,2,4-tricarboxylate <=> (Z)-But-1-ene-1,2,4-tricarboxylate + H2O (R03444, EC 4.2.1.-). Catalysed by homoaconitase: GLOTRDRAFT_109195.
3) (Z)-But-1-ene-1,2,4-tricarboxylate <=> Homoisocitrate. Homoisocitrate <=> (Z)-But-1-ene-1,2,4-tricarboxylate + H2O (R04371, EC 4.2.1.36). Catalysed by homoaconitate hydratase: GLOTRDRAFT_107515.
4) Homoisocitrate <=> 2-Oxoadipate. Homoisocitrate + NAD+ <=> 2-Oxoadipate + CO2 + NADH + H+ (R01934, EC 1.1.1.87). Catalysed by homoisocitrate dehydrogenase: GLOTRDRAFT_109763.
5) 2-Oxoadipate <=> L-2-Aminoadipate. L-2-Aminoadipate + 2-Oxoglutarate <=> 2-Oxoadipate + L-Glutamate (R01939, EC 2.6.1.39). Catalysed by aromatic amino acid aminotransferase I / 2-aminoadipate transaminase: GLOTRDRAFT_71756, GLOTRDRAFT_98301.
6) L-2-Aminoadipate => L-2-Aminoadipate adenylate. L-2-Aminoadipate + ATP <=> L-2-Aminoadipate adenylate + Diphosphate (R03098, EC 1.2.1.95). Catalysed by L-2-aminoadipate reductase: GLOTRDRAFT_78681.
7) L-2-Aminoadipate adenylate => alpha-Aminoadipoyl-S-acyl enzyme. L-2-Aminoadipate adenylate + Holo-Lys2 <=> alpha-Aminoadipoyl-S-acyl enzyme + AMP (R04863, EC 1.2.1.95). Catalysed by L-2-aminoadipate reductase: GLOTRDRAFT_78681.
8) alpha-Aminoadipoyl-S-acyl enzyme => L-2-Aminoadipate 6-semialdehyde. alpha-Aminoadipoyl-S-acyl enzyme + NADPH + H+ <=> L-2-Aminoadipate 6-semialdehyde + Holo-Lys2 + NADP+ (R04390, EC 1.2.1.95). Catalysed by L-2-aminoadipate reductase: GLOTRDRAFT_78681.
9) L-2-Aminoadipate 6-semialdehyde <=> N6-(L-1,3-Dicarboxypropyl)-L-lysine. N6-(L-1,3-Dicarboxypropyl)-L-lysine + NADP+ + H2O <=> L-Glutamate + L-2-Aminoadipate 6-semialdehyde + NADPH + H+ (R02315, EC 1.5.1.10). Catalysed by spermidine synthase / saccharopine dehydrogenase (NADP+, L-glutamate-forming): GLOTRDRAFT_139895.
10) N6-(L-1,3-Dicarboxypropyl)-L-lysine <=> L-Lysine. N6-(L-1,3-Dicarboxypropyl)-L-lysine + NAD+ + H2O <=> L-Lysine + 2-Oxoglutarate + NADH + H+ (R00715, EC 1.5.1.7). Catalysed by saccharopine dehydrogenase (NAD+, L-lysine forming): GLOTRDRAFT_68913.

Further reactions
  L-Aspartate => 4-Phospho-L-aspartate. ATP + L-Aspartate <=> ADP + 4-Phospho-L-aspartate (R00480, EC 2.7.2.4). Catalysed by aspartate kinase: GLOTRDRAFT_63341.
  4-Phospho-L-aspartate => L-Aspartate 4-semialdehyde. L-Aspartate 4-semialdehyde + Orthophosphate + NADP+ <=> 4-Phospho-L-aspartate + NADPH + H+ (R02291, EC 1.2.1.11). Catalysed by aspartate-semialdehyde dehydrogenase: GLOTRDRAFT_135900.
  L-Homoserine <=> L-Aspartate 4-semialdehyde. L-Homoserine + NAD+ <=> L-Aspartate 4-semialdehyde + NADH + H+ (R01773, EC 1.1.1.3). Catalysed by homoserine dehydrogenase: GLOTRDRAFT_117701.
  L-Homoserine <=> L-Aspartate 4-semialdehyde. L-Homoserine + NADP+ <=> L-Aspartate 4-semialdehyde + NADPH + H+ (R01775, EC 1.1.1.3). Catalysed by homoserine dehydrogenase: GLOTRDRAFT_117701.

Modules complete in this genome
  Lysine biosynthesis, AAA pathway, 2-oxoglutarate => 2-aminoadipate => lysine (M00030)
  Lysine biosynthesis, 2-oxoglutarate => 2-oxoadipate (M00433)
